Protein translocation > chloroplast > thylakoid membrane Tat translocation system > component HCF106
Physcomitrium patens, MapMan bin assignment (PLAZA 5.0)

Identifier: 23.1.6.3
Parent bin: Protein translocation > chloroplast > thylakoid membrane Tat translocation system

Genes assigned to this bin (3):
- LOC112293463 (uncharacterized LOC112293463)
- Pp3c5_19450
- Pp3c5_19453
